Alanine, aspartate and glutamate metabolism - Leucobacter luti
KEGG pathway llut00250
Organism: Leucobacter luti (Prokaryotes > Bacteria > Actinomycetota > Leucobacter)
Derived from the reference map by orthology, which does not show that the pathway is active here.
Class: Metabolism > Amino acid metabolism

GABA (gamma-Aminobutyrate) shunt (module M00027, complete in this genome):
(1) L-Glutamate => 4-Aminobutanoate. L-Glutamate <=> 4-Aminobutanoate + CO2 (R00261, EC 4.1.1.15). Catalysed by glutamate decarboxylase: K1X41_09985, K1X41_10565.
(2) 4-Aminobutanoate <=> Succinate semialdehyde. 4-Aminobutanoate + 2-Oxoglutarate <=> Succinate semialdehyde + L-Glutamate (R01648, EC 2.6.1.19). Catalysed by 4-aminobutyrate aminotransferase / (S)-3-amino-2-methylpropionate transaminase / 5-aminovalerate transaminase: gabT (K1X41_00345), K1X41_14080.
(3) Succinate semialdehyde => Succinate. Succinate semialdehyde + NAD+ + H2O <=> Succinate + NADH + H+ (R00713, EC 1.2.1.16). Catalysed by succinate-semialdehyde dehydrogenase / glutarate-semialdehyde dehydrogenase: K1X41_00350, K1X41_04030, K1X41_08420, K1X41_14605, K1X41_15075. Alternatively: Succinate semialdehyde + NADP+ + H2O <=> Succinate + NADPH + H+ (R00714, EC 1.2.1.16, 1.2.1.79). Catalysed by succinate-semialdehyde dehydrogenase / glutarate-semialdehyde dehydrogenase: K1X41_00350, K1X41_04030, K1X41_08420, K1X41_14605, K1X41_15075.

Further reactions:
* L-Glutamate <=> Ammonia + 2-Oxoglutarate. L-Glutamate + NADP+ + H2O <=> 2-Oxoglutarate + Ammonia + NADPH + H+ (R00248, EC 1.4.1.13, 1.4.1.4). Catalysed by glutamate dehydrogenase (NADP+): gdhA (K1X41_11840); glutamate synthase (NADPH) small chain: K1X41_02025.
* L-Glutamine + 2-Oxoglutarate => L-Glutamate. 2 L-Glutamate + NADP+ <=> L-Glutamine + 2-Oxoglutarate + NADPH + H+ (R00114, EC 1.4.1.13). Catalysed by glutamate synthase (NADPH) small chain: K1X41_02025.
* L-Glutamate => L-Glutamine. ATP + L-Glutamate + Ammonia <=> ADP + Orthophosphate + L-Glutamine (R00253, EC 6.3.1.2). Catalysed by glutamine synthetase: glnA (K1X41_01215), glnA (K1X41_01225), K1X41_13775.
* L-Glutamine => Ammonia + L-Glutamate. L-Glutamine + H2O <=> L-Glutamate + Ammonia (R00256, EC 3.5.1.2, 6.3.5.5). Catalysed by glutaminase: glsA (K1X41_02925), K1X41_03390; carbamoyl-phosphate synthase large subunit: carB (K1X41_00970); carbamoyl-phosphate synthase small subunit: carA (K1X41_00965); phosphoribosylformylglycinamidine synthase subunit PurQ / glutaminase: purQ (K1X41_11340).
* L-Glutamine => Carbamoyl phosphate. 2 ATP + L-Glutamine + HCO3- + H2O <=> 2 ADP + Orthophosphate + L-Glutamate + Carbamoyl phosphate (R00575, EC 6.3.5.5). Catalysed by carbamoyl-phosphate synthase large subunit: carB; carbamoyl-phosphate synthase small subunit: carA.
* L-Glutamine => D-Glucosamine 6-phosphate. L-Glutamine + D-Fructose 6-phosphate <=> L-Glutamate + D-Glucosamine 6-phosphate (R00768, EC 2.6.1.16). Catalysed by glutamine---fructose-6-phosphate transaminase (isomerizing): glmS (K1X41_12835).
* L-Glutamine => 5-Phosphoribosylamine. 5-Phosphoribosylamine + Diphosphate + L-Glutamate <=> L-Glutamine + 5-Phospho-alpha-D-ribose 1-diphosphate + H2O (R01072, EC 2.4.2.14). Catalysed by amidophosphoribosyltransferase: purF (K1X41_11390).
* (S)-1-Pyrroline-5-carboxylate <=> L-Glutamate. (S)-1-Pyrroline-5-carboxylate + NAD+ + 2 H2O <=> L-Glutamate + NADH + H+ (R00707, EC 1.2.1.88). Catalysed by RHH-type transcriptional regulator, proline utilization regulon repressor / proline dehydrogenase / delta 1-pyrroline-5-carboxylate dehydrogenase: K1X41_06610, K1X41_08525.
* (S)-1-Pyrroline-5-carboxylate <=> L-Glutamate. (S)-1-Pyrroline-5-carboxylate + NADP+ + 2 H2O <=> L-Glutamate + NADPH + H+ (R00708, EC 1.2.1.88). Catalysed by RHH-type transcriptional regulator, proline utilization regulon repressor / proline dehydrogenase / delta 1-pyrroline-5-carboxylate dehydrogenase: K1X41_06610, K1X41_08525.
* L-Alanine <=> Pyruvate. L-Alanine + 2-Oxoglutarate <=> Pyruvate + L-Glutamate (R00258, EC 2.6.1.2). Catalysed by alanine-synthesizing transaminase: K1X41_10105.
* Pyruvate => L-Alanine. L-Alanine + NAD+ + H2O <=> Pyruvate + Ammonia + NADH + H+ (R00396, EC 1.4.1.1). Catalysed by alanine dehydrogenase: ald (K1X41_14735).
* L-Aspartate <=> Oxaloacetate. L-Aspartate + 2-Oxoglutarate <=> Oxaloacetate + L-Glutamate (R00355, EC 2.6.1.1). Catalysed by aspartate aminotransferase: K1X41_06695.
* L-Aspartate => Fumarate. L-Aspartate <=> Fumarate + Ammonia (R00490, EC 4.3.1.1). Catalysed by aspartate ammonia-lyase: K1X41_04530.
* L-Aspartate => N6-(1,2-Dicarboxyethyl)-AMP. GTP + IMP + L-Aspartate <=> GDP + Orthophosphate + N6-(1,2-Dicarboxyethyl)-AMP (R01135, EC 6.3.4.4). Catalysed by adenylosuccinate synthase: K1X41_08120.
* N6-(1,2-Dicarboxyethyl)-AMP => Fumarate. N6-(1,2-Dicarboxyethyl)-AMP <=> Fumarate + AMP (R01083, EC 4.3.2.2). Catalysed by adenylosuccinate lyase: purB (K1X41_09215).
* L-Aspartate => N-Carbamoyl-L-aspartate. Carbamoyl phosphate + L-Aspartate <=> Orthophosphate + N-Carbamoyl-L-aspartate (R01397, EC 2.1.3.2). Catalysed by aspartate carbamoyltransferase catalytic subunit: K1X41_00950.
* L-Aspartate => N-(L-Arginino)succinate. ATP + L-Citrulline + L-Aspartate <=> AMP + Diphosphate + N-(L-Arginino)succinate (R01954, EC 6.3.4.5). Catalysed by argininosuccinate synthase: argG (K1X41_03590).

Compounds on the reference map, across all species:
Ammonia; Pyruvate; L-Glutamate; 2-Oxoglutarate; Oxaloacetate; L-Alanine; Succinate; L-Aspartate; L-Glutamine; Fumarate; L-Asparagine; Citrate; Carbamoyl phosphate; Succinate semialdehyde; 4-Aminobutanoate; D-Glucosamine 6-phosphate; D-Aspartate; N-Carbamoyl-L-aspartate; 2-Oxoglutaramate; N-Acetyl-L-aspartate; 2-Oxosuccinamate; 5-Phosphoribosylamine; N-(L-Arginino)succinate; N6-(1,2-Dicarboxyethyl)-AMP; (S)-1-Pyrroline-5-carboxylate; N-Acetylaspartylglutamate; beta-Citryl-L-glutamate; N-Acetylaspartylglutamylglutamate

Modules complete in this genome:
* GABA (gamma-Aminobutyrate) shunt (M00027)

Related pathways:
* Glycolysis / Gluconeogenesis; Citrate cycle (TCA cycle); Arginine biosynthesis; Purine metabolism; Pyrimidine metabolism; Glycine, serine and threonine metabolism; Monobactam biosynthesis; Lysine biosynthesis; Arginine and proline metabolism; Histidine metabolism; beta-Alanine metabolism; Cyanoamino acid metabolism; D-Amino acid metabolism; Glutathione metabolism; Amino sugar and nucleotide sugar metabolism; Pyruvate metabolism; Glyoxylate and dicarboxylate metabolism; Butanoate metabolism; C5-Branched dibasic acid metabolism; Nicotinate and nicotinamide metabolism; Pantothenate and CoA biosynthesis; Porphyrin metabolism; Nitrogen metabolism
